One subsystem of AGORA2 Bacteroides acidifaciens 1e8A, a genome-scale metabolic model of Bacteroides acidifaciens 1e8A, version 2.01: 14 reactions and 16 genes.

1. aspartate kinase, irreversible
   L-aspartate + ATP → 4-Phospho-L-aspartate + ADP  (cytosol)
   Genes: VK10_RS00420 or VK10_RS00325

2. aspartate-semialdehyde dehydrogenase, EC 1.2.1.11
   L-Aspartate 4-semialdehyde + NADP+ + phosphate ⇌ 4-Phospho-L-aspartate + H+ + NADPH  (cytosol)
   Genes: VK10_RS03670

3. Choline sulfate sulfohydrolase, EC 3.1.6.6
   Choline sulfate + H2O → Choline + H+ + sulfate  (cytosol)
   Genes: VK10_RS13575 or VK10_RS02925

4. glycine cleavage complex, EC 2.1.2.10
   S-Aminomethyldihydrolipoylprotein + 5,6,7,8-Tetrahydrofolate → Dihydrolipolprotein + 5,10-Methylenetetrahydrofolate + Ammonium  (cytosol)
   Genes: VK10_RS10260 and VK10_RS13675

5. glycine-cleavage complex, EC 1.8.1.4
   Dihydrolipolprotein + NAD+ → H+ + Lipoylprotein + NADH  (cytosol)
   Genes: VK10_RS12870 or (unknown gene and VK10_RS10260) or (VK10_RS10260 and unknown genes

6. Glycine Hydroxymethyltransferase, Reversible, EC 2.1.2.1
   L-serine + 5,6,7,8-Tetrahydrofolate ⇌ Glycine + H2O + 5,10-Methylenetetrahydrofolate  (cytosol)
   Genes: VK10_RS06735

7. glycine C-acetyltransferase, EC 2.3.1.29
   Acetyl-CoA + Glycine ⇌ L-2-amino-3-oxobutanoic acid + CoA  (cytosol)
   Genes: VK10_RS00400

8. Threonine Aldolase, EC 4.1.2.5
   L-threonine ⇌ Acetaldehyde + Glycine  (cytosol)
   Genes: VK10_RS01325

9. homoserine dehydrogenase (NADH), EC 1.1.1.3
   L-homoserine + NAD+ ⇌ L-Aspartate 4-semialdehyde + H+ + NADH  (cytosol)
   Genes: VK10_RS00325

10. homoserine dehydrogenase (NADPH), EC 1.1.1.3
   L-homoserine + NADP+ ⇌ L-Aspartate 4-semialdehyde + H+ + NADPH  (cytosol)
   Genes: VK10_RS00325

11. 3-Phospho-D-glycerateNAD+ 2-oxidoreductase, EC 1.1.1.95
   3-Phospho-D-glycerate + NAD+ ⇌ 3-phosphonatooxypyruvate(3-) + H+ + NADH  (cytosol)
   Genes: VK10_RS07825 or VK10_RS10970

12. Phosphoserine Transaminase, EC 2.6.1.52
   3-phosphonatooxypyruvate(3-) + L-glutamate → 2-Oxoglutarate + O-Phospho-L-serine  (cytosol)
   Genes: VK10_RS07830

13. Threonine Synthase, EC 4.2.3.1
   H2O + O-phosphonato-L-homoserine(2-) → phosphate + L-threonine  (cytosol)
   Genes: VK10_RS00335

14. L-threonine dehydrogenase, EC 1.1.1.103
   NAD+ + L-threonine → L-2-amino-3-oxobutanoic acid + H+ + NADH  (cytosol)
   Genes: VK10_RS02050

Subsystem: Glycine, serine, alanine, and threonine metabolism